A KEGG organism pathway
Organism: Sturnus vulgaris (common starling) (Eukaryotes > Animals > Birds > Passeriformes)
Derived from the reference map by orthology, which does not show that the pathway is active here.

[Reaction sequence 1]
1. [Protein]-L-serine => (Xyl)1 (Ser)1. UDP-D-xylose + [Protein]-L-serine <=> UDP + G00154 (R05925, EC 2.4.2.26). Catalysed by protein xylosyltransferase: XYLT2 (106854345), XYLT1 (106865359).
2. (Xyl)1 (Ser)1 => (Gal)1 (Xyl)1 (Ser)1. UDP-D-galactose + G00154 <=> UDP + G00155 (R05926, EC 2.4.1.133). Catalysed by xylosylprotein 4-beta-galactosyltransferase: B4GALT7 (106852921).
3. (Gal)1 (Xyl)1 (Ser)1 => (Gal)2 (Xyl)1 (Ser)1. UDP-D-galactose + G00155 <=> UDP + G00156 (R05927, EC 2.4.1.134). Catalysed by galactosylxylosylprotein 3-beta-galactosyltransferase: B3GALT6 (106858906).
4. (Gal)2 (Xyl)1 (Ser)1 => (Gal)2 (GlcA)1 (Xyl)1 (Ser)1. UDP-D-glucuronate + G00156 <=> UDP + G00157 (R05928, EC 2.4.1.135). Catalysed by galactosylgalactosylxylosylprotein 3-beta-glucuronosyltransferase 3: 106864156.

[Reaction sequence 2]
1. (Gal)2 (GlcA)1 (Xyl)1 (Ser)1 => (Gal)2 (GalNAc)1 (GlcA)1 (Xyl)1 (Ser)1. UDP-N-acetyl-D-galactosamine + G00157 <=> UDP + G00158 (R05929, EC 2.4.1.174). Catalysed by chondroitin sulfate N-acetylgalactosaminyltransferase 1/2: CSGALNACT2 (106854214), CSGALNACT1 (106862842).
2. (Gal)2 (GalNAc)1 (GlcA)1 (Xyl)1 (Ser)1 => (Gal)2 (GalNAc)1 (GlcA)2 (Xyl)1 (Ser)1. UDP-D-glucuronate + G00158 <=> UDP + G00159 (R05931, EC 2.4.1.226). Catalysed by chondroitin polymerizing factor: CHPF (106860317); chondroitin polymerizing factor 2: CHPF2 (106861803); chondroitin sulfate synthase: CHSY3 (106848932), CHSY1 (106852151).
3. (Gal)2 (GalNAc)1 (GlcA)2 (Xyl)1 (Ser)1 => (Gal)2 (GalNAc)2 (GlcA)2 (Xyl)1 (Ser)1. UDP-N-acetyl-D-galactosamine + G00159 <=> UDP + G00160 (R05932, EC 2.4.1.175). Catalysed by chondroitin polymerizing factor: CHPF; chondroitin sulfate synthase: CHSY3, CHSY1.

[Further reactions]
  Chondroitin <=> Dermatan (R04104, EC 5.1.3.19). Catalysed by chondroitin-glucuronate 5-epimerase: DSEL (106849953), DSE (106863270).

[Other genes on the map]
  CHST11 (106853615): carbohydrate sulfotransferase 11 isoform X1 [K01017; EC 2.8.2.5]
  CHST3 (106857344): carbohydrate sulfotransferase 3 [K01020; EC 2.8.2.17]
  UST (106858497): dermatan/chondrotin sulfate uronyl 2-O-sulfotransferase UST [K03193; EC 2.8.2.-]
  CHST12 (106849604): carbohydrate sulfotransferase 12 [K04742; EC 2.8.2.5]
  CHST7 (106862613): carbohydrate sulfotransferase 7 [K04743; EC 2.8.2.17]
  CHST13 (106850590): carbohydrate sulfotransferase 13 [K07779; EC 2.8.2.5]
  CHST14 (106854618): carbohydrate sulfotransferase 14 [K08105; EC 2.8.2.35]
  CHST15 (106855181): carbohydrate sulfotransferase 15 [K08106; EC 2.8.2.33]

Name of this pathway: Glycosaminoglycan biosynthesis - chondroitin sulfate / dermatan sulfate - Sturnus vulgaris (common starling)
KEGG pathway svg00532
Class: Metabolism > Glycan biosynthesis and metabolism

[Modules complete in this genome]
  Glycosaminoglycan biosynthesis, linkage tetrasaccharide (M00057)
  Glycosaminoglycan biosynthesis, chondroitin sulfate backbone (M00058)
